# Clmn
Organism: Mus musculus (translated from human by orthology)
Evidence: text mining, prediction, high-throughput screens or automatic expansion of pathway diagrams; not curated as such by hand
Identifier: Q8C5W0
Protein name: Calmin

Text-mined or predicted regulation:
1. Gsk3b (Glycogen synthase kinase-3 beta) acts on Clmn [NetworKIN; PMID 17570479]
2. Mapk9 (Mitogen-activated protein kinase 9) acts on Clmn [NetworKIN; PMID 17570479]
3. Prkg1 (cGMP-dependent protein kinase 1) acts on Clmn [NetworKIN; PMID 17570479]
4. Transcription factors without a cited paper, each regulates transcription of Clmn: Ahr, Ascl1, Atf3, Batf, Bcl11a, Creb1, Crem, Elf3, Esrra, Etv4, Foxa2, Foxm1, Grhl2, Hnf4g, Klf4, Myod1, Ncoa2, Nfic, Nfkb2, Nr2f6, Nr3c1, Onecut1, Pgr, Runx3, Rxra, Terf1, Tp73, Zeb1, Zfp217, Znf592 [ReMap, DoRothEA confidence D]; Cebpa, Esr1, Gata3, Hnf4a, Tfap2c [PAZAR, ReMap, DoRothEA confidence B]; Ctcf, E2f1, Foxa1, Gata2, Hif1a, Mitf, Prdm14, Sox2, Tp53, Vdr [PAZAR, DoRothEA confidence D]; Ebf1, Sox13 [ARACNe-GTEx, ReMap, DoRothEA confidence C]; Egr1 [JASPAR, PAZAR, DoRothEA confidence C]; Spi1 [ENCODE-proximal, PAZAR, DoRothEA confidence D]; Tal1 [ARACNe-GTEx, PAZAR, DoRothEA confidence D]; Tbx21 [HOCOMOCO, ReMap, DoRothEA confidence C]